A KEGG organism pathway
Organism: Chryseobacterium gambrini (Prokaryotes > Bacteria > Bacteroidota > Chryseobacterium)
The steps and any description are KEGG's general ones. This genome's genes are matched to them by orthology.
Only part of this genome's gene assignments is listed here.

Reactions:
Glycerol => sn-Glycerol 3-phosphate. ATP + Glycerol <=> ADP + sn-Glycerol 3-phosphate (R00847, EC 2.7.1.30). Catalysed by glycerol kinase: glpK (PFY09_15070).
Glycerol <=> D-Glyceraldehyde. Glycerol + NADP+ <=> D-Glyceraldehyde + NADPH + H+ (R01041, EC 1.1.1.2). Catalysed by alcohol dehydrogenase (NADP+): PFY09_05995.

Name of this pathway: Glycerolipid metabolism - Chryseobacterium gambrini
KEGG pathway cgam00561
Class: Metabolism > Lipid metabolism
